Fusarium_fujikuroi_gca_900096505.version_1-O--86.3471133838301 (zoey-rw/soil_microbe_GEMs): genome-scale metabolic model of Fusarium fujikuroi
File Fusarium_fujikuroi_gca_900096505.version_1-O--86.3471133838301.sbml.sbml in the GitHub repository zoey-rw/soil_microbe_GEMs.
Metabolic model of Fusarium_fujikuroi_gca_900096505.version_1-O. This model was reconstructed with CarveMe for Fungi.

The model has 1030 reactions, 933 metabolites and 226 genes. Metabolites by compartment: cytosol 405, extracellular 193, mitochondrion 165, peroxisome 111, endoplasmic reticulum 55, nucleus 4.
The model file names no subsystems; reactions are grouped by the subsystem or pathway that their identifiers have in BiGG, VMH, KEGG or MetaCyc, so a group may be only a fragment of its pathway.

Subsystems (reactions, genes):
- Transport: 297, 2
- Reactions with no subsystem: 277, 86
- Exchange and demand reactions: 196, 0
- Aminoacyl-tRNA biosynthesis: 19, 23
- Pyrimidine metabolism: 13, 6
- Glycerophospholipid metabolism: 13, 8
- Porphyrin and chlorophyll metabolism: 12, 12
- Glycine, serine and threonine metabolism: 10, 8
- Glycolysis / Gluconeogenesis: 10, 6
- Purine metabolism: 10, 7
- One carbon pool by folate: 9, 5
- Pentose and glucuronate interconversions: 8, 5
- Pyruvate metabolism: 7, 3
- Fatty acid elongation: 7, 4
- Citrate cycle (TCA cycle): 7, 8
- Alanine, aspartate and glutamate metabolism: 7, 4
- Pentose phosphate pathway: 7, 9
- Fatty Acid Degradation: 6, 6
- Carotenoid biosynthesis: 6, 2
- Nitrogen metabolism: 6, 4
- Cysteine and methionine metabolism: 6, 8
- Ubiquinone and other terpenoid-quinone biosynthesis: 5, 4
- Valine, leucine and isoleucine degradation: 5, 7
- Pantothenate and CoA biosynthesis: 5, 4
- Galactose metabolism: 5, 3
- Fructose and mannose metabolism: 4, 5
- Glyoxylate and dicarboxylate metabolism: 4, 4
- Arginine and proline metabolism: 4, 1
- Phenylpropanoid biosynthesis: 3, 0
- Butanoate metabolism: 3, 3
- Phenylalanine metabolism: 3, 2
- Nicotinate and nicotinamide metabolism: 3, 1
- Thiamine metabolism: 3, 1
- Glutathione metabolism: 2, 2
- Retinol metabolism: 2, 0
- Glycerolipid metabolism: 2, 2
- Fatty acid biosynthesis: 2, 1
- Propanoate metabolism: 2, 0
- Sphingolipid metabolism: 2, 2
- superpathway of pentose and pentitol degradation: 2, 0
- Diterpenoid biosynthesis: 2, 1
- Furfural degradation: 1, 0
- ethylene glycol biosynthesis (engineered): 1, 4
- Methane metabolism: 1, 0
- mannitol degradation II: 1, 0
- L-leucine degradation III: 1, 0
- Taurine and hypotaurine metabolism: 1, 1
- superpathway of cytosolic glycolysis (plants), pyruvate dehydrogenase and TCA cycle: 1, 2
- Carbon fixation pathways in prokaryotes: 1, 0
- Sulfur metabolism: 1, 1
- glycine betaine biosynthesis IV (from glycine): 1, 0
- guaiacol biosynthesis: 1, 2
- Carbon fixation in photosynthetic organisms: 1, 1
- Steroid biosynthesis: 1, 1
- Amino sugar and nucleotide sugar metabolism: 1, 0
- gamma-glutamyl cycle: 1, 1
- Starch and sucrose metabolism: 1, 1
- N-Glycan biosynthesis: 1, 1
- ubiquinol-6 bypass biosynthesis (eukaryotic): 1, 0
- coenzyme M biosynthesis II: 1, 0
- ophiobolin F biosynthesis: 1, 0
- beta-Alanine metabolism: 1, 0
- Vitamin B6 metabolism: 1, 0
- L-lysine degradation VI: 1, 0
- Lysine biosynthesis: 1, 1
- Tyrosine metabolism: 1, 0
- Biotin metabolism: 1, 1
- Tryptophan metabolism: 1, 2
- L-lysine degradation IX: 1, 0
- Inositol phosphate metabolism: 1, 1
- Lysine degradation: 1, 0
- glutamate removal from folates: 1, 0
- Histidine metabolism: 1, 0
- (aminomethyl)phosphonate degradation: 1, 1
- Benzoate degradation: 1, 1

Biomass reaction BIOMASS - artificial: 0.253 (1->3)-beta-D-glucan 1 g [cytosol] + 0.048 ash 1 g [cytosol] + 60 ATP(4-) [cytosol] + 0.01 chitin 1 g [cytosol] + 0.005 DNA 1 g [cytosol] + 0.1 glycogen 1 g [cytosol] + 60 water [cytosol] + 0.07 mannan 1 g [cytosol] + 0.04 phospholipid 1 g [cytosol] + 0.4 protein [cytosol] + 0.058 RNA 1 g [cytosol] + 0.001 sterol [endoplasmic reticulum] + 0.015 Trehalose 1 g [cytosol] + 0.0001 ferricytochrome c [cytosol] + 0.0001 ferrocytochrome c [cytosol] + 0.0001 retinoate [cytosol] + 0.0001 thiamine(+) triphosphate(4-) [cytosol] + 0.0001 riboflavin(1-) [cytosol] + 0.0001 biotinate [cytosol] + 0.0001 ubiquinone-6 [mitochondrion] + 0.0001 coenzyme A(4-) [cytosol] + 0.0001 (6S)-5,6,7,8-tetrahydrofolate [cytosol] => 60 ADP(3-) [cytosol] + biomass 1 gDCW [cytosol] + 60 H+ [cytosol] + 60 hydrogenphosphate [cytosol]